A KEGG organism pathway
Organism: Salinimonas sediminis (Prokaryotes > Bacteria > other Gammaproteobacteria > Salinimonas)
Projected from a reference pathway through KEGG orthologs, so not all of it need apply to this organism.

Reactions:
* Urea => Urea-1-carboxylate. ATP + Urea + HCO3- <=> ADP + Orthophosphate + Urea-1-carboxylate (R00774, EC 6.3.4.6). Catalysed by urea/guanidine carboxylase: uca (D0Y50_18910).
* Urea-1-carboxylate => CO2. Urea-1-carboxylate + H2O <=> 2 CO2 + 2 Ammonia (R00005, EC 3.5.1.54). Catalysed by allophanate hydrolase: atzF (D0Y50_18905).
* ATP + Guanidine + HCO3- <=> ADP + Orthophosphate + Carboxyguanidine (R13626, EC 6.3.4.26). Catalysed by urea/guanidine carboxylase: uca.

This pathway is Atrazine degradation - Salinimonas sediminis.
KEGG pathway salm00791
Class: Metabolism > Xenobiotics biodegradation and metabolism
